ethylene biosynthesis I (plants)

Organism: Trifolium pratense
Source: RedcloverCyc enzyme list, placed on PMN pathways by enzyme name (computationally predicted pathway/genome database)

Identifier: ETHYL-PWY
Synonyms: ethene biosynthesis from methionine
Pathway class: Ethene Biosynthesis
Evidence in the reference record: experimental
References: PMID 19947911

Summary (from the reference record of this pathway):
General Information: Bacteria, fungi, and plants produce ethylene. In plants, ethylene is an important hormone that regulates plant growth and development. It is well-known as a fruit-ripening hormone and is biologically active in trace amounts. Ethylene also plays a general role as a growth inhibitor in promoting leaf and flower senescence and abscission. In plants, methionine is the only known precursor of ethylene biosynthesis. Ethylene is synthesized from methionine through intermediates S-adenosyl-methionine (SAM) and aminocyclopropane-carboxylate (ACC). Ethylene synthesis can be induced by environmental stress and other plant growth hormones such as auxin. Its production and action can be inhibited by specific ethylene inhibitors such as silver and high concentration of CO2.

Reactions in order:
1. ATP + L-methionine + H2O => S-adenosyl-L-methionine + phosphate + diphosphate (EC 2.5.1.6; S-ADENMETSYN-RXN)
   enzyme: methionine adenosyltransferase, encoded by TP57577_TGAC_V2_GENE35368, TP57577_TGAC_V2_GENE11273, TP57577_TGAC_V2_GENE32802, TP57577_TGAC_V2_GENE12570, TP57577_TGAC_V2_GENE4081
2. S-adenosyl-L-methionine => H+ + S-methyl-5'-thioadenosine + 1-aminocyclopropane-1-carboxylate (EC 4.4.1.14; 4.4.1.14-RXN)
   enzyme: 1-aminocyclopropane-1-carboxylate synthase, encoded by TP57577_TGAC_V2_GENE25484, TP57577_TGAC_V2_GENE9324, TP57577_TGAC_V2_GENE22816, TP57577_TGAC_V2_GENE30204, TP57577_TGAC_V2_GENE6639, TP57577_TGAC_V2_GENE6701, TP57577_TGAC_V2_GENE12883, TP57577_TGAC_V2_GENE18207, TP57577_TGAC_V2_GENE26986, TP57577_TGAC_V2_GENE3720, TP57577_TGAC_V2_GENE28153
3. H+ + L-ascorbate + 1-aminocyclopropane-1-carboxylate + dioxygen => 2 H2O + ethene + dehydroascorbate + hydrogen cyanide + CO2 (EC 1.14.17.4; ETHYL-RXN)
   enzyme: 1-aminocyclopropane-1-carboxylate oxidase, encoded by TP57577_TGAC_V2_GENE35495, TP57577_TGAC_V2_GENE37011, TP57577_TGAC_V2_GENE37652, TP57577_TGAC_V2_GENE13459, TP57577_TGAC_V2_GENE14879, TP57577_TGAC_V2_GENE23437, TP57577_TGAC_V2_GENE19325, TP57577_TGAC_V2_GENE25649, TP57577_TGAC_V2_GENE27289, TP57577_TGAC_V2_GENE14588, TP57577_TGAC_V2_GENE33749

Genes (27): TP57577_TGAC_V2_GENE35368, TP57577_TGAC_V2_GENE11273, TP57577_TGAC_V2_GENE32802, TP57577_TGAC_V2_GENE12570, TP57577_TGAC_V2_GENE4081, TP57577_TGAC_V2_GENE25484, TP57577_TGAC_V2_GENE9324, TP57577_TGAC_V2_GENE22816, TP57577_TGAC_V2_GENE30204, TP57577_TGAC_V2_GENE6639, TP57577_TGAC_V2_GENE6701, TP57577_TGAC_V2_GENE12883, TP57577_TGAC_V2_GENE18207, TP57577_TGAC_V2_GENE26986, TP57577_TGAC_V2_GENE3720, TP57577_TGAC_V2_GENE28153, TP57577_TGAC_V2_GENE35495, TP57577_TGAC_V2_GENE37011, TP57577_TGAC_V2_GENE37652, TP57577_TGAC_V2_GENE13459, TP57577_TGAC_V2_GENE14879, TP57577_TGAC_V2_GENE23437, TP57577_TGAC_V2_GENE19325, TP57577_TGAC_V2_GENE25649, TP57577_TGAC_V2_GENE27289, TP57577_TGAC_V2_GENE14588, TP57577_TGAC_V2_GENE33749
